Plant reproduction > flowering > floral meristem identity control > AP3-PISTILLATA organ-identity heterodimer > component PISTILLATA
Solanum lycopersicum, MapMan bin assignment (MapMan store resource 539)

Identifier: 28.1.4.4.2
Parent bin: Plant reproduction > flowering > floral meristem identity control > AP3-PISTILLATA organ-identity heterodimer

Genes assigned to this bin (2):
- TPI (floral homeotic protein PISTILLATA-like)
- Solyc08g067230
